Pathway: Lipoic acid metabolism - Porticoccus sp. Uisw_050_02
KEGG pathway port00785
Organism: Porticoccus sp. Uisw_050_02 (Prokaryotes > Bacteria > other Gammaproteobacteria > Porticoccus)
The steps and any description are KEGG's general ones. This genome's genes are matched to them by orthology.
Only part of this genome's gene assignments is listed here.
Class: Metabolism > Metabolism of cofactors and vitamins

[Reactions]
* [Protein]-S8-aminomethyldihydrolipoyllysine + Tetrahydrofolate <=> Dihydrolipoylprotein + 5,10-Methylenetetrahydrofolate + Ammonia (R04125, EC 2.1.2.10). Catalysed by glycine cleavage system T protein (aminomethyltransferase): gcvT (ABXT41_01415).
